CDP-diacylglycerol biosynthesis in Motilibacter peucedani

Class: Phospholipid metabolism. Proteins placed by automatic annotation (unreviewed entries).

Sub-pathway: CDP-diacylglycerol from sn-glycerol 3-phosphate
Step 3 of 3: phosphatidate cytidylyltransferase (EC 2.7.7.41). Genes: CLV35_1050 (A0A420XR81)
  a 1,2-diacyl-sn-glycero-3-phosphate + CTP + H(+) = a CDP-1,2-diacyl-sn-glycerol + diphosphate [RHEA:16229]
